Siroheme biosynthesis in Pseudocercospora musae

Class: Porphyrin-containing compound metabolism. Proteins placed by automatic annotation (unreviewed entries).

Sub-pathway: sirohydrochlorin from precorrin-2
Step 1 of 1: precorrin-2 dehydrogenase (EC 1.3.1.76). Genes: AC579_2393 (A0A139IGV1)
  precorrin-2 + NAD(+) = sirohydrochlorin + NADH + 2 H(+) [RHEA:15613]
